A KEGG organism pathway
Organism: Xanthomonas graminis (Prokaryotes > Bacteria > other Gammaproteobacteria > Xanthomonas)
Derived from the reference map by orthology, which does not show that the pathway is active here.
Only part of this genome's gene assignments is listed here.

Genes
mraY (KFS84_16860): phospho-N-acetylmuramoyl-pentapeptide-transferase [K01000; EC 2.7.8.13]
alr (KFS84_02690): alanine racemase [K01775; EC 5.1.1.1]
murF (KFS84_16865): UDP-N-acetylmuramoyl-tripeptide--D-alanyl-D-alanine ligase [K01929; EC 6.3.2.10]

The pathway described above: Vancomycin resistance - Xanthomonas graminis
KEGG pathway xgm01502
Class: Human Diseases > Drug resistance: antimicrobial

Vancomycin (VCM) is a glycopeptide antibiotic agent that inhibits the synthesis of peptidolgycan in the production of bacterial cell walls. It is active in most Gram-positive bacteria and acts by binding to the D-Ala-D-Ala C-terminus of pentapeptide, thus blocking the addition of subunits to the peptidoglycan backbone. The resistance to VCM was first described among enterococci in the late 1980s in Europe. Subsequently, vancomycin-resistant enteococci (VRE) have been observed in many countries. The genes encoding resistance are carried on plasmids that can tranfer themselves from cell to cell and on tranponsons that can jump from plamids to the chromosome. Up to now, at least six resistance operon types are characterized, namely VanA, VanB, VanC, VanD, VanE and VanG. The VanA and VanB operons are detected on plasmids or in the chromosome, whereas the rest are found in the chromosome. In addition, Streptomyces, which is non-pathogenic, non-glycopeptide-producing actinomycete, also shows high-level resistance to VCM. In Streptomyces, novel genes (vanK and vanJ) are characterized with no counterparts found in the resistance clusters of pathogenic bacteria. The expression of vancomycin resistance pathway is induced by the VanS-VanR two component system, and D-Ala-D-Lac or D-Ala-D-Ser dipsipeptides are formed in place of D-Ala-D-Ala dipeptide. Thus, VCM cannot bind to pentadepsipeptide[D-Lac] or pentadepsipeptide[D-Ser]. The D-Ala-D-Lac variation shows high levels of resistance to VCM, especially in VanA type, wheras the D-Ala-D-Ser variation shows low levels of resistance. The modified pepidoglycan can interact with cross-linking enzymes (PBPs), thus cell wall is successfully formed.
